Taurine and hypotaurine metabolism - Yersinia canariae
KEGG pathway yca00430
Organism: Yersinia canariae (Prokaryotes > Bacteria > Enterobacteria > Yersinia)
Genes are placed on KEGG's reference pathway by orthology. The organism may not use every step.
Only part of this genome's gene assignments is listed here.
Class: Metabolism > Metabolism of other amino acids

[Phosphate acetyltransferase-acetate kinase pathway, acetyl-CoA => acetate (module M00579, complete in this genome)]
(1) Acetyl-CoA <=> Acetyl phosphate. Acetyl-CoA + Orthophosphate <=> CoA + Acetyl phosphate (R00230, EC 2.3.1.8). Catalysed by phosphate acetyltransferase: F0T03_07600.
(2) Acetyl phosphate <=> Acetate. ATP + Acetate <=> ADP + Acetyl phosphate (R00315, EC 2.7.2.1). Catalysed by acetate kinase: F0T03_07605.

[Further reactions]
  L-Cysteate => Taurine. L-Cysteate <=> Taurine + CO2 (R01682, EC 4.1.1.15). Catalysed by glutamate decarboxylase: F0T03_19060.
  Taurine => 5-L-Glutamyl-taurine. (5-L-Glutamyl)-peptide + Taurine <=> Peptide + 5-L-Glutamyl-taurine (R01687, EC 2.3.2.2). Catalysed by gamma-glutamyltranspeptidase / glutathione hydrolase: ggt (F0T03_16460).
  Taurine => Aminoacetaldehyde + Sulfite. Taurine + 2-Oxoglutarate + Oxygen <=> Sulfite + Aminoacetaldehyde + Succinate + CO2 (R05320, EC 1.14.11.17). Catalysed by taurine dioxygenase: tauD (F0T03_20535).
  3-Sulfino-L-alanine => Hypotaurine. 3-Sulfino-L-alanine <=> Hypotaurine + CO2 (R02466, EC 4.1.1.15). Catalysed by glutamate decarboxylase: F0T03_19060.

[Modules complete in this genome]
  Phosphate acetyltransferase-acetate kinase pathway, acetyl-CoA => acetate (M00579)
